UMP biosynthesis via de novo pathway in Breznakia blatticola

Class: Pyrimidine metabolism. Proteins placed by automatic annotation (unreviewed entries).

Sub-pathway: (S)-dihydroorotate from bicarbonate
Step 1 of 3: carbamoyl-phosphate synthase (glutamine-hydrolyzing) (EC 6.3.5.5); glutaminase (EC 3.5.1.2). Genes: carA (EDD63_1516, A0A4R7Z8P1)
  hydrogencarbonate + L-glutamine + 2 ATP + H2O = carbamoyl phosphate + L-glutamate + 2 ADP + phosphate + 2 H(+) [RHEA:18633]
  L-glutamine + H2O = L-glutamate + NH4(+) [RHEA:15889]
Step 1 of 3: carbamoyl-phosphate synthase (glutamine-hydrolyzing) (EC 6.3.5.5); carbamoyl-phosphate synthase (ammonia) (EC 6.3.4.16). Genes: carB (EDD63_1515, A0A4R7Z9P4)
  hydrogencarbonate + L-glutamine + 2 ATP + H2O = carbamoyl phosphate + L-glutamate + 2 ADP + phosphate + 2 H(+) [RHEA:18633]
  hydrogencarbonate + NH4(+) + 2 ATP = carbamoyl phosphate + 2 ADP + phosphate + 2 H(+) [RHEA:18029]
Step 2 of 3: aspartate carbamoyltransferase (EC 2.1.3.2). Genes: pyrB (EDD63_1518, A0A4R7ZA25)
  carbamoyl phosphate + L-aspartate = N-carbamoyl-L-aspartate + phosphate + H(+) [RHEA:20013]
Step 3 of 3: dihydroorotase (EC 3.5.2.3). Genes: pyrC (EDD63_1517, A0A4V3G636)
  (S)-dihydroorotate + H2O = N-carbamoyl-L-aspartate + H(+) [RHEA:24296]

Sub-pathway: orotate from (S)-dihydroorotate (NAD(+) route)
Step 1 of 1: dihydroorotate dehydrogenase (NAD(+)) (EC 1.3.1.14). Genes: pyrD (EDD63_1513, A0A4R7ZFQ6)
  (S)-dihydroorotate + NAD(+) = orotate + NADH + H(+) [RHEA:13513]
  (S)-dihydroorotate + A = orotate + AH2 [RHEA:18073]

Sub-pathway: UMP from orotate
Step 1 of 2: orotate phosphoribosyltransferase (EC 2.4.2.10). Genes: pyrE (EDD63_1511, A0A4R7ZCI1)
  orotidine 5'-phosphate + diphosphate = orotate + 5-phospho-alpha-D-ribose 1-diphosphate [RHEA:10380]
Step 2 of 2: orotidine-5'-phosphate decarboxylase (EC 4.1.1.23). Genes: pyrF (EDD63_1512, A0A4R7Z8R8)
  orotidine 5'-phosphate + H(+) = UMP + CO2 [RHEA:11596]

Not placed at a step:
Other members. Genes: pyrK (EDD63_1514, A0A4R7ZCA6)
